AGORA2 Burkholderiales bacterium 1 1 47: Fatty acid synthesis
Organism: Burkholderiales bacterium 1 1 47
124 reactions and 12 genes.

1. 2-methylpropionyl-ACPmalonyl-[acyl-carrier-protein] C-acyltransferase (decarboxylating) (3OAS2M3), EC 2.3.1.41
   2-methylpropionyl-ACP,isobutyryl-ACP + H+ + Malonyl-[acyl-carrier protein] => 4-methyl-3-oxo-pentanoyl-ACP + acyl carrier protein + CO2  (cytosol)
   Genes: 469610.4.peg.510 and 469610.4.peg.514
   MetaNetX MNXR47568

2. 4-methyl-3-oxo-pentanoyl-ACPNADP+ oxidoreductase (3OAR4M5), EC 1.1.1.100
   4-methyl-3-oxo-pentanoyl-ACP + H+ + NADPH <=> 4-methyl-3-hydroxy-pentanoyl-ACP + NADP+  (cytosol)
   Genes: 469610.4.peg.512
   MetaNetX MNXR27684

3. 4-methyl-3-hydroxy-pentanoyl-ACP hydro-lyase (3HAD4M5), EC 4.2.1.59
   4-methyl-3-hydroxy-pentanoyl-ACP => 4-methyl-trans-pent-2-enoyl-ACP + H2O  (cytosol)
   Genes: 469610.4.peg.1989
   MetaNetX MNXR27685

4. 4-methyl-trans-pent-2-enoyl-ACPNAD+ oxidoreductase (A-specific) (EAR4M5x), EC 1.3.1.9
   4-methyl-trans-pent-2-enoyl-ACP + H+ + NADH => 4-methyl-pentanoyl-ACP + NAD+  (cytosol)
   Genes: 469610.4.peg.1291 or 469610.4.peg.1354
   MetaNetX MNXR27719

5. 4-methyl-pentanoyl-ACPmalonyl-[acyl-carrier-protein] C-acyltransferase (decarboxylating) (3OAS4M5), EC 2.3.1.41
   4-methyl-pentanoyl-ACP + H+ + Malonyl-[acyl-carrier protein] => 6-methyl-3-oxo-heptanoyl-ACP + acyl carrier protein + CO2  (cytosol)
   Genes: 469610.4.peg.510 and 469610.4.peg.514
   MetaNetX MNXR47569

6. 6-methyl-3-oxo-heptanoyl-ACPNADP+ oxidoreductase (3OAR6M7), EC 1.1.1.100
   6-methyl-3-oxo-heptanoyl-ACP + H+ + NADPH <=> 6-methyl-3-hydroxy-heptanoyl-ACP + NADP+  (cytosol)
   Genes: 469610.4.peg.512
   MetaNetX MNXR27688

7. 6-methyl-3-hydroxy-heptanoyl-ACP hydro-lyase (3HAD6M7), EC 4.2.1.59
   6-methyl-3-hydroxy-heptanoyl-ACP => 6-methyl-trans-hept-2-enoyl-ACP + H2O  (cytosol)
   Genes: 469610.4.peg.1989
   MetaNetX MNXR27689

8. 6-methyl-trans-hept-2-enoyl-ACPNAD+ oxidoreductase (A-specific) (EAR6M7x), EC 1.3.1.9
   6-methyl-trans-hept-2-enoyl-ACP + H+ + NADH => 6-methyl-heptanoyl-ACP + NAD+  (cytosol)
   Genes: 469610.4.peg.1291 or 469610.4.peg.1354
   MetaNetX MNXR27720

9. 6-methyl-heptanoyl-ACPmalonyl-[acyl-carrier-protein] C-acyltransferase (decarboxylating) (3OAS6M7), EC 2.3.1.41
   6-methyl-heptanoyl-ACP + H+ + Malonyl-[acyl-carrier protein] => 8-methyl-3-oxo-nonanoyl-ACP + acyl carrier protein + CO2  (cytosol)
   Genes: 469610.4.peg.510 and 469610.4.peg.514
   MetaNetX MNXR47570

10. 8-methyl-3-oxo-nonanoyl-ACPNADP+ oxidoreductase (3OAR8M9), EC 1.1.1.100
   8-methyl-3-oxo-nonanoyl-ACP + H+ + NADPH <=> 8-methyl-3-hydroxy-nonanoyl-ACP + NADP+  (cytosol)
   Genes: 469610.4.peg.512
   MetaNetX MNXR27692

11. 8-methyl-3-hydroxy-nonanoyl-ACP hydro-lyase (3HAD8M9), EC 4.2.1.59
   8-methyl-3-hydroxy-nonanoyl-ACP => 8-methyl-trans-non-2-enoyl-ACP + H2O  (cytosol)
   Genes: 469610.4.peg.1989
   MetaNetX MNXR27693

12. 8-methyl-trans-non-2-enoyl-ACPNAD+ oxidoreductase (A-specific) (EAR8M9x), EC 1.3.1.9
   8-methyl-trans-non-2-enoyl-ACP + H+ + NADH => 8-methyl-nonanoyl-ACP + NAD+  (cytosol)
   Genes: 469610.4.peg.1291 or 469610.4.peg.1354
   MetaNetX MNXR27721

13. 8-methyl-nonanoyl-ACPmalonyl-[acyl-carrier-protein] C-acyltransferase (decarboxylating) (3OAS8M9), EC 2.3.1.41
   8-methyl-nonanoyl-ACP + H+ + Malonyl-[acyl-carrier protein] => 10-methyl-3-oxo-undecanoyl-ACP + acyl carrier protein + CO2  (cytosol)
   Genes: 469610.4.peg.510 and 469610.4.peg.514
   MetaNetX MNXR47571

14. 10-methyl-3-oxo-undecanoyl-ACPNADP+ oxidoreductase (3OAR10M11), EC 1.1.1.100
   10-methyl-3-oxo-undecanoyl-ACP + H+ + NADPH <=> 10-methyl-3-hydroxy-undecanoyl-ACP + NADP+  (cytosol)
   Genes: 469610.4.peg.512
   MetaNetX MNXR27696

15. 10-methyl-3-hydroxy-undecanoyl-ACP hydro-lyase (3HAD10M11), EC 4.2.1.59
   10-methyl-3-hydroxy-undecanoyl-ACP => 10-methyl-trans-undec-2-enoyl-ACP + H2O  (cytosol)
   Genes: 469610.4.peg.1989
   MetaNetX MNXR27697

16. 10-methyl-trans-undec-2-enoyl-ACPNAD+ oxidoreductase (A-specific) (EAR10M11x), EC 1.3.1.9
   10-methyl-trans-undec-2-enoyl-ACP + H+ + NADH => 10-methyl-undecanoyl-ACP + NAD+  (cytosol)
   Genes: 469610.4.peg.1291 or 469610.4.peg.1354
   MetaNetX MNXR27722

17. 10-methyl-undecanoyl-ACPmalonyl-[acyl-carrier-protein] C-acyltransferase (decarboxylating) (3OAS10M11), EC 2.3.1.41
   10-methyl-undecanoyl-ACP + H+ + Malonyl-[acyl-carrier protein] => 12-methyl-3-oxo-tridecanoyl-ACP + acyl carrier protein + CO2  (cytosol)
   Genes: 469610.4.peg.510 and 469610.4.peg.514
   MetaNetX MNXR47572

18. 12-methyl-3-oxo-tridecanoyl-ACPNADP+ oxidoreductase (3OAR12M13), EC 1.1.1.100
   12-methyl-3-oxo-tridecanoyl-ACP + H+ + NADPH <=> 12-methyl-3-hydroxy-tridecanoyl-ACP + NADP+  (cytosol)
   Genes: 469610.4.peg.512
   MetaNetX MNXR27700

19. 12-methyl-3-hydroxy-tridecanoyl-ACP hydro-lyase (3HAD12M13), EC 4.2.1.59
   12-methyl-3-hydroxy-tridecanoyl-ACP => 12-methyl-trans-tridec-2-enoyl-ACP + H2O  (cytosol)
   Genes: 469610.4.peg.1989
   MetaNetX MNXR27701

20. 12-methyl-trans-tridec-2-enoyl-ACPNAD+ oxidoreductase (A-specific) (EAR12M13x), EC 1.3.1.9
   12-methyl-trans-tridec-2-enoyl-ACP + H+ + NADH => 12-methyl-tridecanoyl-ACP + NAD+  (cytosol)
   Genes: 469610.4.peg.1291 or 469610.4.peg.1354
   MetaNetX MNXR27723

21. 12-methyl-tridecanoyl-ACPmalonyl-[acyl-carrier-protein] C-acyltransferase (decarboxylating) (3OAS12M13), EC 2.3.1.41
   12-methyl-tridecanoyl-ACP + H+ + Malonyl-[acyl-carrier protein] => 14-methyl-3-oxo-pentadecanoyl-ACP + acyl carrier protein + CO2  (cytosol)
   Genes: 469610.4.peg.510 and 469610.4.peg.514
   MetaNetX MNXR47573

22. 14-methyl-3-oxo-pentadecanoyl-ACPNADP+ oxidoreductase (3OAR14M15), EC 1.1.1.100
   14-methyl-3-oxo-pentadecanoyl-ACP + H+ + NADPH <=> 14-methyl-3-hydroxy-pentadecanoyl-ACP + NADP+  (cytosol)
   Genes: 469610.4.peg.512
   MetaNetX MNXR27704

23. 14-methyl-3-hydroxy-pentadecanoyl-ACP hydro-lyase (3HAD14M15), EC 4.2.1.59
   14-methyl-3-hydroxy-pentadecanoyl-ACP => 14-methyl-trans-pentadec-2-enoyl-ACP + H2O  (cytosol)
   Genes: 469610.4.peg.1989
   MetaNetX MNXR27705

24. 14-methyl-trans-pentadec-2-enoyl-ACPNAD+ oxidoreductase (A-specific) (EAR14M15x), EC 1.3.1.9
   14-methyl-trans-pentadec-2-enoyl-ACP + H+ + NADH => 14-methyl-pentadecanoyl-ACP + NAD+  (cytosol)
   Genes: 469610.4.peg.1291 or 469610.4.peg.1354
   MetaNetX MNXR27724

25. 3-methylbutanoyl-ACPmalonyl-[acyl-carrier-protein] C-acyltransferase (decarboxylating) (3OAS3M4), EC 2.3.1.41
   3-methylbutanoyl-ACP,isovaleryl-ACP + H+ + Malonyl-[acyl-carrier protein] => 5-methyl-3-oxo-hexanoyl-ACP + acyl carrier protein + CO2  (cytosol)
   Genes: 469610.4.peg.510 and 469610.4.peg.514
   MetaNetX MNXR47561

26. 5-methyl-3-oxo-hexanoyl-ACPNADP+ oxidoreductase (3OAR5M6), EC 1.1.1.100
   5-methyl-3-oxo-hexanoyl-ACP + H+ + NADPH <=> 5-methyl-3-hydroxy-hexanoyl-ACP + NADP+  (cytosol)
   Genes: 469610.4.peg.512
   MetaNetX MNXR27659

27. 5-methyl-3-hydroxy-hexanoyl-ACP hydro-lyase (3HAD5M6), EC 4.2.1.59
   5-methyl-3-hydroxy-hexanoyl-ACP => 5-methyl-trans-hex-2-enoyl-ACP + H2O  (cytosol)
   Genes: 469610.4.peg.1989
   MetaNetX MNXR27660

28. 5-methyl-trans-hex-2-enoyl-ACPNAD+ oxidoreductase (A-specific) (EAR5M6x), EC 1.3.1.9
   5-methyl-trans-hex-2-enoyl-ACP + H+ + NADH => 5-methyl-hexanoyl-ACP + NAD+  (cytosol)
   Genes: 469610.4.peg.1291 or 469610.4.peg.1354
   MetaNetX MNXR27713

29. 5-methyl-hexanoyl-ACPmalonyl-[acyl-carrier-protein] C-acyltransferase (decarboxylating) (3OAS5M6), EC 2.3.1.41
   5-methyl-hexanoyl-ACP + H+ + Malonyl-[acyl-carrier protein] => 7-methyl-3-oxo-octanoyl-ACP + acyl carrier protein + CO2  (cytosol)
   Genes: 469610.4.peg.510 and 469610.4.peg.514
   MetaNetX MNXR47562

30. 7-methyl-3-oxo-octanoyl-ACPNADP+ oxidoreductase (3OAR7M8), EC 1.1.1.100
   7-methyl-3-oxo-octanoyl-ACP + H+ + NADPH <=> 7-methyl-3-hydroxy-octanoyl-ACP + NADP+  (cytosol)
   Genes: 469610.4.peg.512
   MetaNetX MNXR27663

31. 7-methyl-3-hydroxy-octanoyl-ACP hydro-lyase (3HAD7M8), EC 4.2.1.59
   7-methyl-3-hydroxy-octanoyl-ACP => 7-methyl-trans-oct-2-enoyl-ACP + H2O  (cytosol)
   Genes: 469610.4.peg.1989
   MetaNetX MNXR27664

32. 7-methyl-trans-oct-2-enoyl-ACPNAD+ oxidoreductase (A-specific) (EAR7M8x), EC 1.3.1.9
   7-methyl-trans-oct-2-enoyl-ACP + H+ + NADH => 7-methyl-octanoyl-ACP + NAD+  (cytosol)
   Genes: 469610.4.peg.1291 or 469610.4.peg.1354
   MetaNetX MNXR27714

33. 7-methyl-octanoyl-ACPmalonyl-[acyl-carrier-protein] C-acyltransferase (decarboxylating) (3OAS7M8), EC 2.3.1.41
   7-methyl-octanoyl-ACP + H+ + Malonyl-[acyl-carrier protein] => 9-methyl-3-oxo-decanoyl-ACP + acyl carrier protein + CO2  (cytosol)
   Genes: 469610.4.peg.510 and 469610.4.peg.514
   MetaNetX MNXR47563

34. 9-methyl-3-oxo-decanoyl-ACPNADP+ oxidoreductase (3OAR9M10), EC 1.1.1.100
   9-methyl-3-oxo-decanoyl-ACP + H+ + NADPH <=> 9-methyl-3-hydroxy-decanoyl-ACP + NADP+  (cytosol)
   Genes: 469610.4.peg.512
   MetaNetX MNXR27667

35. 9-methyl-3-hydroxy-decanoyl-ACP hydro-lyase (3HAD9M10), EC 4.2.1.59
   9-methyl-3-hydroxy-decanoyl-ACP => 9-methyl-trans-dec-2-enoyl-ACP + H2O  (cytosol)
   Genes: 469610.4.peg.1989
   MetaNetX MNXR27668

36. 9-methyl-trans-dec-2-enoyl-ACPNAD+ oxidoreductase (A-specific) (EAR9M10x), EC 1.3.1.9
   9-methyl-trans-dec-2-enoyl-ACP + H+ + NADH => 9-methyl-decanoyl-ACP + NAD+  (cytosol)
   Genes: 469610.4.peg.1291 or 469610.4.peg.1354
   MetaNetX MNXR27715

37. 9-methyl-decanoyl-ACPmalonyl-[acyl-carrier-protein] C-acyltransferase (decarboxylating) (3OAS9M10), EC 2.3.1.41
   9-methyl-decanoyl-ACP + H+ + Malonyl-[acyl-carrier protein] => 11-methyl-3-oxo-dodecanoyl-ACP + acyl carrier protein + CO2  (cytosol)
   Genes: 469610.4.peg.510 and 469610.4.peg.514
   MetaNetX MNXR47564

38. 11-methyl-3-oxo-dodecanoyl-ACPNADP+ oxidoreductase (3OAR11M12), EC 1.1.1.100
   11-methyl-3-oxo-dodecanoyl-ACP + H+ + NADPH <=> 11-methyl-3-hydroxy-dodecanoyl-ACP + NADP+  (cytosol)
   Genes: 469610.4.peg.512
   MetaNetX MNXR27671

39. 11-methyl-3-hydroxy-dodecanoyl-ACP hydro-lyase (3HAD11M12), EC 4.2.1.59
   11-methyl-3-hydroxy-dodecanoyl-ACP => 11-methyl-trans-dodec-2-enoyl-ACP + H2O  (cytosol)
   Genes: 469610.4.peg.1989
   MetaNetX MNXR27672

40. 11-methyl-trans-dodec-2-enoyl-ACPNAD+ oxidoreductase (A-specific) (EAR11M12x), EC 1.3.1.9
   11-methyl-trans-dodec-2-enoyl-ACP + H+ + NADH => 11-methyl-dodecanoyl-ACP + NAD+  (cytosol)
   Genes: 469610.4.peg.1291 or 469610.4.peg.1354
   MetaNetX MNXR27716

41. 11-methyl-dodecanoyl-ACPmalonyl-[acyl-carrier-protein] C-acyltransferase (decarboxylating) (3OAS11M12), EC 2.3.1.41
   11-methyl-dodecanoyl-ACP + H+ + Malonyl-[acyl-carrier protein] => 13-methyl-3-oxo-tetra-decanoyl-ACP + acyl carrier protein + CO2  (cytosol)
   Genes: 469610.4.peg.510 and 469610.4.peg.514
   MetaNetX MNXR47565

42. 13-methyl-3-oxo-tetra-decanoyl-ACPNADP+ oxidoreductase (3OAR13M14), EC 1.1.1.100
   13-methyl-3-oxo-tetra-decanoyl-ACP + H+ + NADPH <=> 13-methyl-3-hydroxy-tetra-decanoyl-ACP + NADP+  (cytosol)
   Genes: 469610.4.peg.512
   MetaNetX MNXR27675

43. 13-methyl-3-hydroxy-tetra-decanoyl-ACP hydro-lyase (3HAD13M14), EC 4.2.1.59
   13-methyl-3-hydroxy-tetra-decanoyl-ACP => 13-methyl-trans-tetra-dec-2-enoyl-ACP + H2O  (cytosol)
   Genes: 469610.4.peg.1989
   MetaNetX MNXR27676

44. 13-methyl-trans-tetra-dec-2-enoyl-ACPNAD+ oxidoreductase (A-specific) (EAR13M14x), EC 1.3.1.9
   13-methyl-trans-tetra-dec-2-enoyl-ACP + H+ + NADH => 13-methyl-tetra-decanoyl-ACP + NAD+  (cytosol)
   Genes: 469610.4.peg.1291 or 469610.4.peg.1354
   MetaNetX MNXR27717

45. 13-methyl-tetra-decanoyl-ACPmalonyl-[acyl-carrier-protein] C-acyltransferase (decarboxylating) (3OAS13M14), EC 2.3.1.41
   13-methyl-tetra-decanoyl-ACP + H+ + Malonyl-[acyl-carrier protein] => 15-methyl-3-oxo-hexa-decanoyl-ACP + acyl carrier protein + CO2  (cytosol)
   Genes: 469610.4.peg.510 and 469610.4.peg.514
   MetaNetX MNXR47566

46. 15-methyl-3-oxo-hexa-decanoyl-ACPNADP+ oxidoreductase (3OAR15M16), EC 1.1.1.100
   15-methyl-3-oxo-hexa-decanoyl-ACP + H+ + NADPH <=> 15-methyl-3-hydroxy-hexa-decanoyl-ACP + NADP+  (cytosol)
   Genes: 469610.4.peg.512
   MetaNetX MNXR27679

47. 15-methyl-3-hydroxy-hexa-decanoyl-ACP hydro-lyase (3HAD15M16), EC 4.2.1.59
   15-methyl-3-hydroxy-hexa-decanoyl-ACP => 15-methyl-trans-hexa-dec-2-enoyl-ACP + H2O  (cytosol)
   Genes: 469610.4.peg.1989
   MetaNetX MNXR27680

48. 15-methyl-trans-hexa-dec-2-enoyl-ACPNAD+ oxidoreductase (A-specific) (EAR15M16x), EC 1.3.1.9
   15-methyl-trans-hexa-dec-2-enoyl-ACP + H+ + NADH => 15-methyl-hexa-decanoyl-ACP + NAD+  (cytosol)
   Genes: 469610.4.peg.1291 or 469610.4.peg.1354
   MetaNetX MNXR27718

49. 4-methyl-3-oxo-hexanoyl-ACPmalonyl-[acyl-carrier-protein] C-acyltransferase (decarboxylating) (3OAS4M3O6), EC 2.3.1.41
   2-methylbutanoyl-ACP,2-methylbutyryl-ACP + H+ + Malonyl-[acyl-carrier protein] => 4-methyl-3-oxo-hexanoyl-ACP + acyl carrier protein + CO2  (cytosol)
   Genes: 469610.4.peg.510 and 469610.4.peg.514
   MetaNetX MNXR47554

50. 4-methyl-3-oxo-hexanoyl-ACPNADP+ oxidoreductase (3OAR4M6), EC 1.1.1.100
   4-methyl-3-oxo-hexanoyl-ACP + H+ + NADPH <=> 4-methyl-3-hydroxy-hexanoyl-ACP + NADP+  (cytosol)
   Genes: 469610.4.peg.512
   MetaNetX MNXR27634

51. 4-methyl-3-hydroxy-hexanoyl-ACP hydro-lyase (3HAD4M6), EC 4.2.1.59
   4-methyl-3-hydroxy-hexanoyl-ACP => 4-methyl-trans-hex-2-enoyl-ACP + H2O  (cytosol)
   Genes: 469610.4.peg.1989
   MetaNetX MNXR27635

52. 4-methyl-trans-hex-2-enoyl-ACPNAD+ oxidoreductase (A-specific) (EAR4M6x), EC 1.3.1.9
   4-methyl-trans-hex-2-enoyl-ACP + H+ + NADH => 4-methyl-hexanoyl-ACP + NAD+  (cytosol)
   Genes: 469610.4.peg.1291 or 469610.4.peg.1354
   MetaNetX MNXR27707

53. 4-methyl-hexanoyl-ACPmalonyl-[acyl-carrier-protein] C-acyltransferase (decarboxylating) (3OAS4M6), EC 2.3.1.41
   4-methyl-hexanoyl-ACP + H+ + Malonyl-[acyl-carrier protein] => 6-methyl-3-oxo-octanoyl-ACP + acyl carrier protein + CO2  (cytosol)
   Genes: 469610.4.peg.510 and 469610.4.peg.514
   MetaNetX MNXR47555

54. 6-methyl-3-oxo-octanoyl-ACPNADP+ oxidoreductase (3OAR6M8), EC 1.1.1.100
   6-methyl-3-oxo-octanoyl-ACP + H+ + NADPH <=> 6-methyl-3-hydroxy-octanoyl-ACP + NADP+  (cytosol)
   Genes: 469610.4.peg.512
   MetaNetX MNXR27638

55. 6-methyl-3-hydroxy-octanoyl-ACP hydro-lyase (3HAD6M8), EC 4.2.1.59
   6-methyl-3-hydroxy-octanoyl-ACP => 6-methyl-trans-oct-2-enoyl-ACP + H2O  (cytosol)
   Genes: 469610.4.peg.1989
   MetaNetX MNXR27639

56. 6-methyl-trans-oct-2-enoyl-ACPNAD+ oxidoreductase (A-specific) (EAR6M8x), EC 1.3.1.9
   6-methyl-trans-oct-2-enoyl-ACP + H+ + NADH => 6-methyl-octanoyl-ACP + NAD+  (cytosol)
   Genes: 469610.4.peg.1291 or 469610.4.peg.1354
   MetaNetX MNXR27708

57. 6-methyl-octanoyl-ACPmalonyl-[acyl-carrier-protein] C-acyltransferase (decarboxylating) (3OAS6M8), EC 2.3.1.41
   6-methyl-octanoyl-ACP + H+ + Malonyl-[acyl-carrier protein] => 8-methyl-3-oxo-decanoyl-ACP + acyl carrier protein + CO2  (cytosol)
   Genes: 469610.4.peg.510 and 469610.4.peg.514
   MetaNetX MNXR47556

58. 8-methyl-3-oxo-decanoyl-ACPNADP+ oxidoreductase (3OAR8M10), EC 1.1.1.100
   8-methyl-3-oxo-decanoyl-ACP + H+ + NADPH <=> 8-methyl-3-hydroxy-decanoyl-ACP + NADP+  (cytosol)
   Genes: 469610.4.peg.512
   MetaNetX MNXR27642

59. 8-methyl-3-hydroxy-decanoyl-ACP hydro-lyase (3HAD8M10), EC 4.2.1.59
   8-methyl-3-hydroxy-decanoyl-ACP => 8-methyl-trans-dec-2-enoyl-ACP + H2O  (cytosol)
   Genes: 469610.4.peg.1989
   MetaNetX MNXR27643

60. 8-methyl-trans-dec-2-enoyl-ACPNAD+ oxidoreductase (A-specific) (EAR8M10x), EC 1.3.1.9
   8-methyl-trans-dec-2-enoyl-ACP + H+ + NADH => 8-methyl-decanoyl-ACP + NAD+  (cytosol)
   Genes: 469610.4.peg.1291 or 469610.4.peg.1354
   MetaNetX MNXR27709

61. 8-methyl-decanoyl-ACPmalonyl-[acyl-carrier-protein] C-acyltransferase (decarboxylating) (3OAS8M10), EC 2.3.1.41
   8-methyl-decanoyl-ACP + H+ + Malonyl-[acyl-carrier protein] => 10-methyl-3-oxo-dodecanoyl-ACP + acyl carrier protein + CO2  (cytosol)
   Genes: 469610.4.peg.510 and 469610.4.peg.514
   MetaNetX MNXR47557

62. 10-methyl-3-oxo-dodecanoyl-ACPNADP+ oxidoreductase (3OAR10M12), EC 1.1.1.100
   10-methyl-3-oxo-dodecanoyl-ACP + H+ + NADPH <=> 10-methyl-3-hydroxy-dodecanoyl-ACP + NADP+  (cytosol)
   Genes: 469610.4.peg.512
   MetaNetX MNXR27646

63. 10-methyl-3-hydroxy-dodecanoyl-ACP hydro-lyase (3HAD10M12), EC 4.2.1.59
   10-methyl-3-hydroxy-dodecanoyl-ACP => 10-methyl-trans-dodec-2-enoyl-ACP + H2O  (cytosol)
   Genes: 469610.4.peg.1989
   MetaNetX MNXR27647

64. 10-methyl-trans-dodec-2-enoyl-ACPNAD+ oxidoreductase (A-specific) (EAR10M12x), EC 1.3.1.9
   10-methyl-trans-dodec-2-enoyl-ACP + H+ + NADH => 10-methyl-dodecanoyl-ACP + NAD+  (cytosol)
   Genes: 469610.4.peg.1291 or 469610.4.peg.1354
   MetaNetX MNXR27710

65. 10-methyl-dodecanoyl-ACPmalonyl-[acyl-carrier-protein] C-acyltransferase (decarboxylating) (3OAS10M12), EC 2.3.1.41
   10-methyl-dodecanoyl-ACP + H+ + Malonyl-[acyl-carrier protein] => 12-methyl-3-oxo-tetra-decanoyl-ACP + acyl carrier protein + CO2  (cytosol)
   Genes: 469610.4.peg.510 and 469610.4.peg.514
   MetaNetX MNXR47558

66. 12-methyl-3-oxo-tetra-decanoyl-ACPNADP+ oxidoreductase (3OAR12M14), EC 1.1.1.100
   12-methyl-3-oxo-tetra-decanoyl-ACP + H+ + NADPH <=> 12-methyl-3-hydroxy-tetra-decanoyl-ACP + NADP+  (cytosol)
   Genes: 469610.4.peg.512
   MetaNetX MNXR27650

67. 12-methyl-3-hydroxy-tetra-decanoyl-ACP hydro-lyase (3HAD12M14), EC 4.2.1.59
   12-methyl-3-hydroxy-tetra-decanoyl-ACP => 12-methyl-trans-tetra-dec-2-enoyl-ACP + H2O  (cytosol)
   Genes: 469610.4.peg.1989
   MetaNetX MNXR27651

68. 12-methyl-trans-tetra-dec-2-enoyl-ACPNAD+ oxidoreductase (A-specific) (EAR12M14x), EC 1.3.1.9
   12-methyl-trans-tetra-dec-2-enoyl-ACP + H+ + NADH => 12-methyl-tetra-decanoyl-ACP + NAD+  (cytosol)
   Genes: 469610.4.peg.1291 or 469610.4.peg.1354
   MetaNetX MNXR27711

69. 12-methyl-tetra-decanoyl-ACPmalonyl-[acyl-carrier-protein] C-acyltransferase (decarboxylating) (3OAS12M14), EC 2.3.1.41
   12-methyl-tetra-decanoyl-ACP + H+ + Malonyl-[acyl-carrier protein] => 14-methyl-3-oxo-hexa-decanoyl-ACP + acyl carrier protein + CO2  (cytosol)
   Genes: 469610.4.peg.510 and 469610.4.peg.514
   MetaNetX MNXR47559

70. 14-methyl-3-oxo-hexa-decanoyl-ACPNADP+ oxidoreductase (3OAR14M16), EC 1.1.1.100
   14-methyl-3-oxo-hexa-decanoyl-ACP + H+ + NADPH <=> 14-methyl-3-hydroxy-hexa-decanoyl-ACP + NADP+  (cytosol)
   Genes: 469610.4.peg.512
   MetaNetX MNXR27654

71. 14-methyl-3-hydroxy-hexa-decanoyl-ACP hydro-lyase (3HAD14M16), EC 4.2.1.59
   14-methyl-3-hydroxy-hexa-decanoyl-ACP => 14-methyl-trans-hexa-dec-2-enoyl-ACP + H2O  (cytosol)
   Genes: 469610.4.peg.1989
   MetaNetX MNXR27655

72. 14-methyl-trans-hexa-dec-2-enoyl-ACPNAD+ oxidoreductase (A-specific) (EAR14M16x), EC 1.3.1.9
   14-methyl-trans-hexa-dec-2-enoyl-ACP + H+ + NADH => 14-methyl-hexa-decanoyl-ACP + NAD+  (cytosol)
   Genes: 469610.4.peg.1291 or 469610.4.peg.1354
   MetaNetX MNXR27712

73. 3-hydroxyacyl-CoA dehydratase (3-hydroxybutanoyl-CoA) (ECOAH1), EC 4.2.1.17
   (S)-3-hydroxybutanoyl-CoA(4-) <=> crotonoyl-CoA(4-) + H2O  (cytosol)
   Genes: 469610.4.peg.134
   MetaNetX MNXR1863

74. 3-hydroxyacyl-CoA dehydratase (3-hydroxyisobutyryl-CoA) (ECOAH12), EC 4.2.1.17
   2-Methylprop-2-enoyl-CoA + H2O => (S)-3-Hydroxyisobutyryl-CoA  (cytosol)
   Genes: 469610.4.peg.134
   MetaNetX MNXR32870

75. 3-hydroxyacyl-CoA dehydratase (3-hydroxyhexanoyl-CoA) (ECOAH2), EC 4.2.1.17
   (S)-3-Hydroxyhexanoyl-CoA <=> H2O + trans-Hex-2-enoyl-CoA  (cytosol)
   Genes: 469610.4.peg.134
   MetaNetX MNXR1866

76. 3-hydroxyacyl-CoA dehydratase (3-hydroxyoctanoyl-CoA) (ECOAH3), EC 4.2.1.17
   (S)-3-Hydroxyoctanoyl-CoA <=> H2O + trans-Oct-2-enoyl-CoA  (cytosol)
   Genes: 469610.4.peg.134
   MetaNetX MNXR1867

77. 3-hydroxyacyl-CoA dehydratase (3-hydroxydecanoyl-CoA) (ECOAH4), EC 4.2.1.17
   (S)-3-Hydroxydecanoyl-CoA <=> trans-Dec-2-enoyl-CoA + H2O  (cytosol)
   Genes: 469610.4.peg.134
   MetaNetX MNXR1868

78. 3-hydroxyacyl-CoA dehydratase (3-hydroxydodecanoyl-CoA) (ECOAH5), EC 4.2.1.17
   (S)-3-Hydroxydodecanoyl-CoA <=> trans-Dodec-2-enoyl-CoA + H2O  (cytosol)
   Genes: 469610.4.peg.134
   MetaNetX MNXR1869

79. 3-hydroxyacyl-CoA dehydratase (3-hydroxytetradecanoyl-CoA) (ECOAH6), EC 4.2.1.17
   (S)-3-Hydroxytetradecanoyl-CoA <=> H2O + trans-Tetradec-2-enoyl-CoA  (cytosol)
   Genes: 469610.4.peg.134
   MetaNetX MNXR1870

80. 3-hydroxyacyl-CoA dehydratase (3-hydroxyhexadecanoyl-CoA) (ECOAH7), EC 4.2.1.17
   (S)-3-Hydroxyhexadecanoyl-CoA <=> H2O + trans-Hexadec-2-enoyl-CoA  (cytosol)
   Genes: 469610.4.peg.134
   MetaNetX MNXR1871

81. 2-Methylprop-2-enoyl-CoA (2-Methylbut-2-enoyl-CoA) (ECOAH9), EC 4.2.1.17
   2-methylcrotonoyl-CoA(4-) + H2O <=> (2S,3S)-3-hydroxy-2-methylbutanoyl-CoA(4-)  (cytosol)
   Genes: 469610.4.peg.134
   MetaNetX MNXR1873

82. fatty-acid--CoA ligase (tetradecanoate) (FACOAL140)
   ATP + CoA + tetradecanoate (n-C14:0) <=> AMP + Diphosphate + Tetradecanoyl-CoA (n-C14:0CoA)  (cytosol)
   Genes: 469610.4.peg.1100 or 469610.4.peg.154 or (469610.4.peg.1751 and 469610.4.peg.1752) or 469610.4.peg.787
   MetaNetX MNXR99145

83. C160 Fatty Acid Activation (FACOAL160i), EC 6.2.1.3
   ATP + CoA + Hexadecanoate (n-C16:0) => AMP + Palmitoyl-CoA (n-C16:0CoA) + Diphosphate  (cytosol)
   Genes: 469610.4.peg.1100 or 469610.4.peg.154 or (469610.4.peg.1751 and 469610.4.peg.1752) or 469610.4.peg.787

84. Fatty-Acid- Coenzyme A Ligase (Hexadecenoate) (FACOAL161)
   ATP + CoA + Hexadecenoate (n-C16:1) <=> AMP + Hexadecenoyl-CoA (n-C16:1CoA) + Diphosphate  (cytosol)
   Genes: 469610.4.peg.1100 or 469610.4.peg.154 or (469610.4.peg.1751 and 469610.4.peg.1752) or 469610.4.peg.787
   MetaNetX MNXR99156

85. C180 Fatty Acid Activation (FACOAL180i), EC 6.2.1.3
   ATP + CoA + octadecanoate (n-C18:0) => AMP + Diphosphate + Stearoyl-CoA (n-C18:0CoA)  (cytosol)
   Genes: 469610.4.peg.1100 or 469610.4.peg.154 or (469610.4.peg.1751 and 469610.4.peg.1752) or 469610.4.peg.787

86. C181 Fatty Acid Activation (FACOAL181i), EC 6.2.1.3
   ATP + CoA + octadecenoate (n-C18:1) => AMP + Octadecenoyl-CoA (n-C18:1CoA) + Diphosphate  (cytosol)
   Genes: 469610.4.peg.1100 or 469610.4.peg.154 or (469610.4.peg.1751 and 469610.4.peg.1752) or 469610.4.peg.787

87. fatty-acid--CoA ligase (ANTEISO15) (FACOALAI15), EC 6.2.1.3
   ATP + CoA + Fatty acid (Anteiso-C15:0) <=> fa4coa,Anteiso-C15:0 CoA Anteisopentadecanoyl-CoA + AMP + Diphosphate  (cytosol)
   Genes: 469610.4.peg.1100 or 469610.4.peg.154 or (469610.4.peg.1751 and 469610.4.peg.1752) or 469610.4.peg.787
   MetaNetX MNXR27602

88. fatty-acid--CoA ligase (ANTEISO17) (FACOALAI17), EC 6.2.1.3
   ATP + CoA + Fatty acid (Anteiso-C17:0) <=> fa12coa,Anteiso-C17:0 CoA Anteisoheptadecanoyl-CoA + AMP + Diphosphate  (cytosol)
   Genes: 469610.4.peg.1100 or 469610.4.peg.154 or (469610.4.peg.1751 and 469610.4.peg.1752) or 469610.4.peg.787
   MetaNetX MNXR27605

89. fatty-acid--CoA ligase (ISO14) (FACOALI14), EC 6.2.1.3
   ATP + CoA + Fatty acid (Iso-C14:0) <=> AMP + fa1coa,Iso-C14:0 CoA Isotetradecanoyl-CoA + Diphosphate  (cytosol)
   Genes: 469610.4.peg.1100 or 469610.4.peg.154 or (469610.4.peg.1751 and 469610.4.peg.1752) or 469610.4.peg.787
   MetaNetX MNXR27601

90. fatty-acid--CoA ligase (ISO15) (FACOALI15), EC 6.2.1.3
   ATP + CoA + Fatty acid (Iso-C15:0) <=> AMP + fa3coa,Iso-C15:0 CoA Isopentadecanoyl-CoA + Diphosphate  (cytosol)
   Genes: 469610.4.peg.1100 or 469610.4.peg.154 or (469610.4.peg.1751 and 469610.4.peg.1752) or 469610.4.peg.787
   MetaNetX MNXR27603

91. fatty-acid--CoA ligase (ISO16) (FACOALI16), EC 6.2.1.3
   ATP + CoA + Fatty acid (iso-C16:0) <=> AMP + fa6coa,Iso-C16:0 CoA Isohexadecanoyl-CoA + Diphosphate  (cytosol)
   Genes: 469610.4.peg.1100 or 469610.4.peg.154 or (469610.4.peg.1751 and 469610.4.peg.1752) or 469610.4.peg.787
   MetaNetX MNXR27604

92. fatty-acid--CoA ligase (ISO17) (FACOALI17), EC 6.2.1.3
   ATP + CoA + Fatty acid (Iso-C17:0) <=> AMP + fa11coa, Iso-C17:0 CoA Isoheptadecanoyl-CoA + Diphosphate  (cytosol)
   Genes: 469610.4.peg.1100 or 469610.4.peg.154 or (469610.4.peg.1751 and 469610.4.peg.1752) or 469610.4.peg.787
   MetaNetX MNXR27606

93. beta-ketoacyl-ACP synthase (KAS14), EC 2.3.1.41
   Acetyl-ACP + H+ + Malonyl-[acyl-carrier protein] => acyl carrier protein + Acetoacetyl-ACP + CO2  (cytosol)
   Genes: 469610.4.peg.510 and 469610.4.peg.514
   MetaNetX MNXR83172

94. 3-oxoacyl-[acyl-carrier-protein] reductase (n-C4:0) (3OAR40), EC 1.1.1.100
   Acetoacetyl-ACP + H+ + NADPH <=> (3R)-3-Hydroxyacyl-[acyl-carrier protein] + NADP+  (cytosol)
   Genes: 469610.4.peg.512
   MetaNetX MNXR74285

95. 3-hydroxyacyl-[acyl-carrier-protein] dehydratase (n-C4:0) (3HAD40), EC 4.2.1.59
   (3R)-3-Hydroxyacyl-[acyl-carrier protein] => But-2-enoyl-[acyl-carrier protein] + H2O  (cytosol)
   Genes: 469610.4.peg.1989
   MetaNetX MNXR71008

96. enoyl-[acyl-carrier-protein] reductase (NADH) (n-C4:0) (EAR40x), EC 1.3.1.9
   But-2-enoyl-[acyl-carrier protein] + H+ + NADH => Butyryl-ACP (n-C4:0ACP) + NAD+  (cytosol)
   Genes: 469610.4.peg.1291 or 469610.4.peg.1354

97. 3-oxoacyl-[acyl-carrier-protein] synthase (n-C6:0) (3OAS60), EC 2.3.1.41
   Butyryl-ACP (n-C4:0ACP) + H+ + Malonyl-[acyl-carrier protein] => 3-Oxohexanoyl-[acyl-carrier protein] + acyl carrier protein + CO2  (cytosol)
   Genes: 469610.4.peg.510 and 469610.4.peg.514
   MetaNetX MNXR81385

98. 3-oxoacyl-[acyl-carrier-protein] reductase (n-C6:0) (3OAR60), EC 1.1.1.100
   3-Oxohexanoyl-[acyl-carrier protein] + H+ + NADPH <=> (R)-3-Hydroxyhexanoyl-[acyl-carrier protein] + NADP+  (cytosol)
   Genes: 469610.4.peg.512
   MetaNetX MNXR68190

99. 3-hydroxyacyl-[acyl-carrier-protein] dehydratase (n-C6:0) (3HAD60), EC 4.2.1.59
   (R)-3-Hydroxyhexanoyl-[acyl-carrier protein] => H2O + trans-Hex-2-enoyl-[acyl-carrier protein]  (cytosol)
   Genes: 469610.4.peg.1989
   MetaNetX MNXR68177

100. enoyl-[acyl-carrier-protein] reductase (NADH) (n-C6:0) (EAR60x), EC 1.3.1.9
   H+ + NADH + trans-Hex-2-enoyl-[acyl-carrier protein] => Hexanoyl-ACP (n-C6:0ACP) + NAD+  (cytosol)
   Genes: 469610.4.peg.1291 or 469610.4.peg.1354
   MetaNetX MNXR68780

101. 3-oxoacyl-[acyl-carrier-protein] synthase (n-C8:0) (3OAS80), EC 2.3.1.41
   H+ + Hexanoyl-ACP (n-C6:0ACP) + Malonyl-[acyl-carrier protein] => 3-Oxooctanoyl-[acyl-carrier protein] + acyl carrier protein + CO2  (cytosol)
   Genes: 469610.4.peg.510 and 469610.4.peg.514
   MetaNetX MNXR81386

102. 3-oxoacyl-[acyl-carrier-protein] reductase (n-C8:0) (3OAR80), EC 1.1.1.100
   3-Oxooctanoyl-[acyl-carrier protein] + H+ + NADPH <=> (R)-3-Hydroxyoctanoyl-[acyl-carrier protein] + NADP+  (cytosol)
   Genes: 469610.4.peg.512
   MetaNetX MNXR68191

103. 3-hydroxyacyl-[acyl-carrier-protein] dehydratase (n-C8:0) (3HAD80), EC 4.2.1.59
   (R)-3-Hydroxyoctanoyl-[acyl-carrier protein] => H2O + trans-Oct-2-enoyl-[acyl-carrier protein]  (cytosol)
   Genes: 469610.4.peg.1989
   MetaNetX MNXR68178

104. enoyl-[acyl-carrier-protein] reductase (NADH) (n-C8:0) (EAR80x), EC 1.3.1.9
   H+ + NADH + trans-Oct-2-enoyl-[acyl-carrier protein] => NAD+ + Octanoyl-ACP (n-C8:0ACP)  (cytosol)
   Genes: 469610.4.peg.1291 or 469610.4.peg.1354
   MetaNetX MNXR68782

105. 3-oxoacyl-[acyl-carrier-protein] synthase (n-C10:0) (3OAS100), EC 2.3.1.41
   H+ + Malonyl-[acyl-carrier protein] + Octanoyl-ACP (n-C8:0ACP) => 3-Oxodecanoyl-[acyl-carrier protein] + acyl carrier protein + CO2  (cytosol)
   Genes: 469610.4.peg.510 and 469610.4.peg.514
   MetaNetX MNXR81380

106. 3-oxoacyl-[acyl-carrier-protein] reductase (n-C10:0) (3OAR100), EC 1.1.1.100
   3-Oxodecanoyl-[acyl-carrier protein] + H+ + NADPH <=> (R)-3-Hydroxydecanoyl-[acyl-carrier protein] + NADP+  (cytosol)
   Genes: 469610.4.peg.512
   MetaNetX MNXR68183

107. 3-hydroxyacyl-[acyl-carrier-protein] dehydratase (n-C10:0) (3HAD100), EC 4.2.1.59
   (R)-3-Hydroxydecanoyl-[acyl-carrier protein] => H2O + trans-Dec-2-enoyl-[acyl-carrier protein]  (cytosol)
   Genes: 469610.4.peg.1989
   MetaNetX MNXR68167

108. enoyl-[acyl-carrier-protein] reductase (NADH) (n-C10:0) (EAR100x), EC 1.3.1.9
   H+ + NADH + trans-Dec-2-enoyl-[acyl-carrier protein] => Decanoyl-ACP (n-C10:0ACP) + NAD+  (cytosol)
   Genes: 469610.4.peg.1291 or 469610.4.peg.1354
   MetaNetX MNXR68768

109. 3-oxoacyl-[acyl-carrier-protein] synthase (n-C12:0) (3OAS120), EC 2.3.1.41
   Decanoyl-ACP (n-C10:0ACP) + H+ + Malonyl-[acyl-carrier protein] => 3-Oxododecanoyl-[acyl-carrier protein] + acyl carrier protein + CO2  (cytosol)
   Genes: 469610.4.peg.510 and 469610.4.peg.514
   MetaNetX MNXR81381

110. 3-oxoacyl-[acyl-carrier-protein] reductase (n-C12:0) (3OAR120), EC 1.1.1.100
   3-Oxododecanoyl-[acyl-carrier protein] + H+ + NADPH <=> (R)-3-Hydroxydodecanoyl-[acyl-carrier protein] + NADP+  (cytosol)
   Genes: 469610.4.peg.512
   MetaNetX MNXR68184

111. 3-hydroxyacyl-[acyl-carrier-protein] dehydratase (n-C12:0) (3HAD120), EC 4.2.1.59
   (R)-3-Hydroxydodecanoyl-[acyl-carrier protein] => H2O + trans-Dodec-2-enoyl-[acyl-carrier protein]  (cytosol)
   Genes: 469610.4.peg.1989
   MetaNetX MNXR68168

112. enoyl-[acyl-carrier-protein] reductase (NADH) (n-C12:0) (EAR120x), EC 1.3.1.9
   H+ + NADH + trans-Dodec-2-enoyl-[acyl-carrier protein] => Dodecanoyl-ACP (n-C12:0ACP) + NAD+  (cytosol)
   Genes: 469610.4.peg.1291 or 469610.4.peg.1354
   MetaNetX MNXR68770

113. 3-oxoacyl-[acyl-carrier-protein] synthase (n-C14:0) (3OAS140), EC 2.3.1.41
   Dodecanoyl-ACP (n-C12:0ACP) + H+ + Malonyl-[acyl-carrier protein] => 3-Oxotetradecanoyl-[acyl-carrier protein] + acyl carrier protein + CO2  (cytosol)
   Genes: 469610.4.peg.510 and 469610.4.peg.514
   MetaNetX MNXR81382

114. 3-oxoacyl-[acyl-carrier-protein] reductase (n-C14:0) (3OAR140), EC 1.1.1.100
   3-Oxotetradecanoyl-[acyl-carrier protein] + H+ + NADPH <=> (R)-3-Hydroxytetradecanoyl-[acyl-carrier protein] + NADP+  (cytosol)
   Genes: 469610.4.peg.512
   MetaNetX MNXR68185

115. 3-hydroxyacyl-[acyl-carrier-protein] dehydratase (n-C14:0) (3HAD140), EC 4.2.1.59
   (R)-3-Hydroxytetradecanoyl-[acyl-carrier protein] => H2O + trans-Tetradec-2-enoyl-[acyl-carrier protein]  (cytosol)
   Genes: 469610.4.peg.1989
   MetaNetX MNXR68170

116. enoyl-[acyl-carrier-protein] reductase (NADH) (n-C14:0) (EAR140x), EC 1.3.1.9
   H+ + NADH + trans-Tetradec-2-enoyl-[acyl-carrier protein] => Myristoyl-ACP (n-C14:0ACP) + NAD+  (cytosol)
   Genes: 469610.4.peg.1291 or 469610.4.peg.1354
   MetaNetX MNXR68773

117. 3-oxoacyl-[acyl-carrier-protein] synthase (n-C16:0) (3OAS160), EC 2.3.1.41
   H+ + Malonyl-[acyl-carrier protein] + Myristoyl-ACP (n-C14:0ACP) => 3-Oxohexadecanoyl-[acyl-carrier protein] + acyl carrier protein + CO2  (cytosol)
   Genes: 469610.4.peg.510 and 469610.4.peg.514
   MetaNetX MNXR81383

118. 3-oxoacyl-[acyl-carrier-protein] reductase (n-C16:0) (3OAR160), EC 1.1.1.100
   3-Oxohexadecanoyl-[acyl-carrier protein] + H+ + NADPH <=> R-3-hydroxypalmitoyl-[acyl-carrier protein] + NADP+  (cytosol)
   Genes: 469610.4.peg.512
   MetaNetX MNXR68186

119. 3-hydroxyacyl-[acyl-carrier-protein] dehydratase (n-C16:0) (3HAD160), EC 4.2.1.59
   R-3-hydroxypalmitoyl-[acyl-carrier protein] => H2O + trans-Hexadec-2-enoyl-[acyl-carrier protein]  (cytosol)
   Genes: 469610.4.peg.1989
   MetaNetX MNXR68172

120. enoyl-[acyl-carrier-protein] reductase (NADH) (n-C16:0) (EAR160x), EC 1.3.1.9
   H+ + NADH + trans-Hexadec-2-enoyl-[acyl-carrier protein] => NAD+ + Palmitoyl-ACP (n-C16:0ACP)  (cytosol)
   Genes: 469610.4.peg.1291 or 469610.4.peg.1354
   MetaNetX MNXR74372

121. 3-oxoacyl-[acyl-carrier-protein] synthase (n-C18:0) (3OAS180), EC 2.3.1.41
   H+ + Malonyl-[acyl-carrier protein] + Palmitoyl-ACP (n-C16:0ACP) => 3-Oxooctadecanoyl-[acyl-carrier protein] + acyl carrier protein + CO2  (cytosol)
   Genes: 469610.4.peg.510 and 469610.4.peg.514
   MetaNetX MNXR79893

122. 3-oxoacyl-[acyl-carrier-protein] reductase (n-C18:0) (3OAR180), EC 1.1.1.100
   3-Oxooctadecanoyl-[acyl-carrier protein] + H+ + NADPH <=> (R)-3-Hydroxyoctadecanoyl-[acyl-carrier protein] + NADP+  (cytosol)
   Genes: 469610.4.peg.512
   MetaNetX MNXR27735

123. 3-hydroxyacyl-[acyl-carrier-protein] dehydratase (n-C18:0) (3HAD180), EC 4.2.1.59
   (R)-3-Hydroxyoctadecanoyl-[acyl-carrier protein] => H2O + trans-octadec-2-enoyl-[acyl-carrier protein]  (cytosol)
   Genes: 469610.4.peg.1989
   MetaNetX MNXR27736

124. enoyl-[acyl-carrier-protein] reductase (NADH) (n-C18:0) (EAR180x), EC 1.3.1.9
   H+ + NADH + trans-octadec-2-enoyl-[acyl-carrier protein] => NAD+ + Octadecanoyl-ACP (n-C18:0ACP)  (cytosol)
   Genes: 469610.4.peg.1291 or 469610.4.peg.1354
   MetaNetX MNXR27738

Genes: 469610.4.peg.1989, 469610.4.peg.512, 469610.4.peg.510, 469610.4.peg.514, 469610.4.peg.1291, 469610.4.peg.1354, 469610.4.peg.134, 469610.4.peg.1100, 469610.4.peg.154, 469610.4.peg.1751, 469610.4.peg.1752, 469610.4.peg.787